EMBL GEMs Virgibacillus soli PL205: Cysteine Metabolism
Organism: Virgibacillus soli PL205
12 reactions and 15 genes.
The model file names no subsystems; reactions are grouped by the subsystem or pathway that their identifiers have in BiGG, VMH, KEGG or MetaCyc, so a group may be only a fragment of its pathway.

- Cys-Gly + H2O → L-Cysteine + Glycine in the cytosol. Alanyl aminopeptidase (cys-gly) (EC 3.4.13.18), encoded by WP_057984249.1 or WP_057989159.1 or WP_057989571.1.
- O-Acetyl-L-serine + Reduced thioredoxin + Thiosulfate ⇌ Acetate + L-Cysteine + H+ + Sulfite + Oxidized thioredoxin in the cytosol. Cysteine synthase  Thiosulfate (EC 2.5.1.47, 2.5.1.49, 4.2.99.8), encoded by WP_057987725.1.
- L-Cysteine → L-Alanine + Sulfur in the cytosol. Cysteine desulfurase, encoded by WP_057989159.1.
- ATP + GTP + H2O + Sulfate → Adenosine 5'-phosphosulfate + GDP + Phosphate + Diphosphate in the cytosol. Sulfate adenyltransferase (EC 2.7.7.4), encoded by WP_057985533.1.
- Adenosine 5'-phosphosulfate + ATP → ADP + H+ + 3'-Phosphoadenylyl sulfate in the cytosol. Adenylyl-sulfate kinase (EC 2.7.1.25), encoded by WP_057982463.1 or WP_057987113.1 or WP_057989346.1.
- 3'-Phosphoadenylyl sulfate + Reduced thioredoxin → 2 H+ + Adenosine 3',5'-bisphosphate + Sulfite + Oxidized thioredoxin in the cytosol. Phosphoadenylyl-sulfate reductase (thioredoxin) (EC 1.8.4.8), encoded by WP_057989348.1.
- H2O + Adenosine 3',5'-bisphosphate → AMP + Phosphate in the cytosol. 3',5'-bisphosphate nucleotidase (EC 3.1.3.7), no gene assigned.
- Acetyl-CoA + L-Serine ⇌ O-Acetyl-L-serine + Coenzyme A in the cytosol. Serine O-acetyltransferase (EC 2.3.1.30), encoded by WP_057982966.1 or WP_057985495.1.
- O-Acetyl-L-serine + Hydrogen sulfide → Acetate + L-Cysteine + H+ in the cytosol. Cysteine synthase (EC 2.5.1.65), encoded by WP_057982798.1 or WP_057983974.1.
- O-Acetyl-L-serine + Hydrogen sulfide → Acetate + L-Cysteine in the cytosol. Cysteine synthase (EC 2.5.1.47, 2.5.1.65), encoded by WP_057987725.1.
- O-Acetyl-L-serine + Thiosulfate → Acetate + S-Sulfo-L-cysteine in the cytosol. O-acetyl-L-serine sulfhydrylase (EC 2.5.1.47), encoded by WP_057984404.1 or WP_057986655.1 or WP_057987725.1.
- 2 Reduced glutathione + S-Sulfo-L-cysteine → L-Cysteine + Oxidized glutathione + H+ + Sulfite in the cytosol. S-sulfo-L-cysteine sulfite lyase, no gene assigned.